Organism: Exophiala aquamarina CBS 119918. Proteins placed by automatic annotation (unreviewed entries).

Sub-pathway: L-leucine from 3-methyl-2-oxobutanoate
Step 2 of 4: 3-isopropylmalate dehydratase (EC 4.2.1.33). Genes: A1O9_03856 (A0A072PI63)
  (2R,3S)-3-isopropylmalate = (2S)-2-isopropylmalate [RHEA:32287]
Step 3 of 4: 3-isopropylmalate dehydrogenase (EC 1.1.1.85). Genes: A1O9_12173 (A0A072NW74), A1O9_06066 (A0A072PEE5), A1O9_04220 (A0A072PHN9), A1O9_00807 (A0A072PRY0)
  (2R,3S)-3-isopropylmalate + NAD(+) = 4-methyl-2-oxopentanoate + CO2 + NADH [RHEA:32271]

Pathway: L-leucine biosynthesis (amino-acid biosynthesis) in Exophiala aquamarina CBS 119918.
